Organism: Oryza alta
Source: MapMan bin assignment (PLAZA 5.0)

Genes assigned to this bin (4):
GWHGAZTO027952, GWHGAZTO050723, GWHGAZTO077827, GWHGAZTO097187

MapMan bin: Chromatin organisation > post-translational histone modification > histone lysine methylation > class-I histone methyltransferase activities > PRC2 histone methylation complex > VRN/FIS/EMF core subcomplexes > component EMF2/VRN2/FIS2
Identifier: 12.3.3.2.1.1.3
Parent bin: Chromatin organisation > post-translational histone modification > histone lysine methylation > class-I histone methyltransferase activities > PRC2 histone methylation complex > VRN/FIS/EMF core subcomplexes
